(R,R)-butane-2,3-diol biosynthesis in Lentilactobacillus parafarraginis F0439

Class: Polyol metabolism. Proteins placed by automatic annotation (unreviewed entries).

Sub-pathway: (R,R)-butane-2,3-diol from pyruvate
Step 2 of 3: acetolactate decarboxylase (EC 4.1.1.5). Genes: HMPREF9103_01770 (G9ZPW5)
  (2S)-2-acetolactate + H(+) = (R)-acetoin + CO2 [RHEA:21580]
